Pathway: Toluene degradation - Sphingopyxis alaskensis
KEGG pathway sal00623
Organism: Sphingopyxis alaskensis (Prokaryotes > Bacteria > Alphaproteobacteria > Sphingopyxis)
The steps and any description are KEGG's general ones. This genome's genes are matched to them by orthology.
Class: Metabolism > Xenobiotics biodegradation and metabolism

Reactions
  3-Chloro-2-methyldienelactone => 3-Chloro-2-methylmaleylacetate. 3-Chloro-2-methyldienelactone + H2O <=> 3-Chloro-2-methylmaleylacetate (R09220, EC 3.1.1.45). Catalysed by carboxymethylenebutenolidase: Sala_2285, Sala_2851, Sala_1365.
  2-Chloro-5-methyl-cis-dienelactone => 2-Chloro-5-methylmaleylacetate. 2-Chloro-5-methyl-cis-dienelactone + H2O <=> 2-Chloro-5-methylmaleylacetate (R09222, EC 3.1.1.45). Catalysed by carboxymethylenebutenolidase: Sala_2285, Sala_2851, Sala_1365.
